UMP biosynthesis via de novo pathway in Gimesia fumaroli

Class: Pyrimidine metabolism. Proteins placed by automatic annotation (unreviewed entries).

Sub-pathway: (S)-dihydroorotate from bicarbonate
Step 1 of 3: carbamoyl-phosphate synthase (glutamine-hydrolyzing) (EC 6.3.5.5); glutaminase (EC 3.5.1.2). Genes: carA (Enr17x_14240, A0A518I8K1)
  hydrogencarbonate + L-glutamine + 2 ATP + H2O = carbamoyl phosphate + L-glutamate + 2 ADP + phosphate + 2 H(+) [RHEA:18633]
  L-glutamine + H2O = L-glutamate + NH4(+) [RHEA:15889]
Step 1 of 3: carbamoyl-phosphate synthase (glutamine-hydrolyzing) (EC 6.3.5.5); carbamoyl-phosphate synthase (ammonia) (EC 6.3.4.16). Genes: carB_2 (Enr17x_57470, A0A518IKN7)
  hydrogencarbonate + L-glutamine + 2 ATP + H2O = carbamoyl phosphate + L-glutamate + 2 ADP + phosphate + 2 H(+) [RHEA:18633]
  hydrogencarbonate + NH4(+) + 2 ATP = carbamoyl phosphate + 2 ADP + phosphate + 2 H(+) [RHEA:18029]
Step 2 of 3: aspartate carbamoyltransferase (EC 2.1.3.2). Genes: pyrB (Enr17x_25990, A0A518IBT2)
  carbamoyl phosphate + L-aspartate = N-carbamoyl-L-aspartate + phosphate + H(+) [RHEA:20013]
Step 3 of 3: dihydroorotase (EC 3.5.2.3). Genes: pyrC_1 (Enr17x_25980, A0A518IBS3)
  (S)-dihydroorotate + H2O = N-carbamoyl-L-aspartate + H(+) [RHEA:24296]

Sub-pathway: UMP from orotate
Step 1 of 2: orotate phosphoribosyltransferase (EC 2.4.2.10). Genes: pyrE_1 (Enr17x_03200, A0A518I5C8), pyrE_2 (Enr17x_55930, A0A518IKA1)
  orotidine 5'-phosphate + diphosphate = orotate + 5-phospho-alpha-D-ribose 1-diphosphate [RHEA:10380]
Step 2 of 2: orotidine-5'-phosphate decarboxylase (EC 4.1.1.23). Genes: pyrF (Enr17x_07540, A0A518I6L3)
  orotidine 5'-phosphate + H(+) = UMP + CO2 [RHEA:11596]

Not placed at a step:
Member. Genes: pyrD (Enr17x_41330, A0A518IG67)
  (S)-dihydroorotate + A = orotate + AH2 [RHEA:18073]
Other members. Genes: pyrDB (Enr17x_13640, A0A518I8C4), pyrK (Enr17x_36560, A0A518IEV0)
